Organism: Daphoenositta chrysoptera. Proteins placed by automatic annotation (unreviewed entries).

Sub-pathway: (S)-lactate from pyruvate
Step 1 of 1: L-lactate dehydrogenase (EC 1.1.1.27). Genes: Ldhb (DAPCHR_R07165, A0A7K6FL94), Ldha (DAPCHR_R03150, A0A7K6FRN8)
  (S)-lactate + NAD(+) = pyruvate + NADH + H(+) [RHEA:23444]

Pathway: pyruvate fermentation to lactate (fermentation) in Daphoenositta chrysoptera.
